Hexose metabolism in Petrotoga miotherma DSM 10691

Class: Carbohydrate metabolism. Proteins placed by automatic annotation (unreviewed entries).

Member: aldose 1-epimerase (EC 5.1.3.3). Genes: X928_07190 (A0A2K1P9Z5)
  alpha-D-glucose = beta-D-glucose [RHEA:10264]
